Organism: Prauserella marina. Proteins placed by automatic annotation (unreviewed entries).

Sub-pathway: L-homoserine from L-aspartate
Step 1 of 3: aspartate kinase (EC 2.7.2.4). Genes: SAMN05421630_10460 (A0A222VXM5)
  L-aspartate + ATP = 4-phospho-L-aspartate + ADP [RHEA:23776]
Step 2 of 3: aspartate-semialdehyde dehydrogenase (EC 1.2.1.11). Genes: asd (SAMN05421630_110104, A0A222VRJ3), asd (SAMN05421630_10461, A0A222VX88)
  L-aspartate 4-semialdehyde + phosphate + NADP(+) = 4-phospho-L-aspartate + NADPH + H(+) [RHEA:24284]
Step 3 of 3: homoserine dehydrogenase (EC 1.1.1.3). Genes: SAMN05421630_10752 (A0A222VVG3)
  L-homoserine + NAD(+) = L-aspartate 4-semialdehyde + NADH + H(+) [RHEA:15757]
  L-homoserine + NADP(+) = L-aspartate 4-semialdehyde + NADPH + H(+) [RHEA:15761]

Sub-pathway: L-methionine from L-homocysteine (MetE route)
Step 1 of 1: 5-methyltetrahydropteroyltriglutamate--homocysteine S-methyltransferase (EC 2.1.1.14). Genes: metE (SAMN05421630_110280, A0A222VS15)
  5-methyltetrahydropteroyltri-L-glutamate + L-homocysteine = tetrahydropteroyltri-L-glutamate + L-methionine [RHEA:21196]

Sub-pathway: L-methionine from L-homocysteine (MetH route)
Step 1 of 1: methionine synthase (EC 2.1.1.13). Genes: SAMN05421630_101850 (A0A222VP08), SAMN05421630_10872 (A0A222W034)
  (6S)-5-methyl-5,6,7,8-tetrahydrofolate + L-homocysteine = (6S)-5,6,7,8-tetrahydrofolate + L-methionine [RHEA:11172]

Sub-pathway: O-acetyl-L-homoserine from L-homoserine
Step 1 of 1: homoserine O-acetyltransferase (EC 2.3.1.31). Genes: metXA (SAMN05421630_105362, A0A222VRI0)
  L-homoserine + acetyl-CoA = O-acetyl-L-homoserine + CoA [RHEA:13701]

Pathway: L-methionine biosynthesis via de novo pathway (amino-acid biosynthesis) in Prauserella marina.
